FGFR2: predicted functional interactions
Reactome functional interaction network. Organism: Homo sapiens.

- FGFR2 has a predicted functional interaction (classifier score) with EPHA2 (0.90), ERBB2 (0.96), ERBB3 (0.91), FGFR1 (0.99), FGFR3 (0.96), FGFR4 (0.90), FLT4 (0.93), PGR (0.93).